Organism: Oropetium thomaeum
Source: PlantRegMap (part 2 of 5)
Method: promoter scan with the factor's binding motif, no further support

Genes with the motif in their promoter, continued:
Oropetium_20150105_19983, Oropetium_20150105_25319, Oropetium_20150105_25941, Oropetium_20150105_20160, Oropetium_20150105_24200, Oropetium_20150105_17645, Oropetium_20150105_00205, Oropetium_20150105_18779, Oropetium_20150105_22149, Oropetium_20150105_14743, Oropetium_20150105_00261, Oropetium_20150105_16567, Oropetium_20150105_13968, Oropetium_20150105_26507, Oropetium_20150105_04654, Oropetium_20150105_17017, Oropetium_20150105_00188, Oropetium_20150105_15761, Oropetium_20150105_03924, Oropetium_20150105_23269, Oropetium_20150105_06311, Oropetium_20150105_22944, Oropetium_20150105_26223, Oropetium_20150105_27267, Oropetium_20150105_10490,
Oropetium_20150105_10474, Oropetium_20150105_22386, Oropetium_20150105_00816, Oropetium_20150105_13689, Oropetium_20150105_16263, Oropetium_20150105_12609, Oropetium_20150105_08447, Oropetium_20150105_26887, Oropetium_20150105_01555, Oropetium_20150105_14154, Oropetium_20150105_09342, Oropetium_20150105_02484, Oropetium_20150105_26895, Oropetium_20150105_15867, Oropetium_20150105_07202, Oropetium_20150105_05376, Oropetium_20150105_14678, Oropetium_20150105_06719, Oropetium_20150105_23820, Oropetium_20150105_03288, Oropetium_20150105_26816, Oropetium_20150105_15170, Oropetium_20150105_24803, Oropetium_20150105_17703, Oropetium_20150105_04293,
Oropetium_20150105_17068, Oropetium_20150105_24233, Oropetium_20150105_10341, Oropetium_20150105_21165, Oropetium_20150105_16647, Oropetium_20150105_21242, Oropetium_20150105_24946, Oropetium_20150105_11663, Oropetium_20150105_17130, Oropetium_20150105_06744, Oropetium_20150105_05743, Oropetium_20150105_15820, Oropetium_20150105_16222, Oropetium_20150105_01329, Oropetium_20150105_02394, Oropetium_20150105_24852, Oropetium_20150105_08121, Oropetium_20150105_24872, Oropetium_20150105_12975, Oropetium_20150105_10199, Oropetium_20150105_15713, Oropetium_20150105_21850, Oropetium_20150105_08165, Oropetium_20150105_14917, Oropetium_20150105_23133,
Oropetium_20150105_26016, Oropetium_20150105_28023, Oropetium_20150105_13693, Oropetium_20150105_17771, Oropetium_20150105_11130, Oropetium_20150105_23208, Oropetium_20150105_28113, Oropetium_20150105_01830, Oropetium_20150105_00649, Oropetium_20150105_03667, Oropetium_20150105_06747, Oropetium_20150105_03681, Oropetium_20150105_24145, Oropetium_20150105_21086, Oropetium_20150105_04041, Oropetium_20150105_20142, Oropetium_20150105_23857, Oropetium_20150105_27106, Oropetium_20150105_23970, Oropetium_20150105_08581, Oropetium_20150105_05026, Oropetium_20150105_26103, Oropetium_20150105_00938, Oropetium_20150105_15129, Oropetium_20150105_16019,
Oropetium_20150105_09424, Oropetium_20150105_14640, Oropetium_20150105_14576, Oropetium_20150105_03558, Oropetium_20150105_16976, Oropetium_20150105_09995, Oropetium_20150105_16770, Oropetium_20150105_05332, Oropetium_20150105_08646, Oropetium_20150105_14148, Oropetium_20150105_06285, Oropetium_20150105_26384, Oropetium_20150105_09445, Oropetium_20150105_21271, Oropetium_20150105_23121, Oropetium_20150105_06569, Oropetium_20150105_11398, Oropetium_20150105_17469, Oropetium_20150105_18155, Oropetium_20150105_08531, Oropetium_20150105_26966, Oropetium_20150105_22428, Oropetium_20150105_04244, Oropetium_20150105_14350, Oropetium_20150105_11959,
Oropetium_20150105_18364, Oropetium_20150105_15475, Oropetium_20150105_06099, Oropetium_20150105_16610, Oropetium_20150105_11956, Oropetium_20150105_18109, Oropetium_20150105_27824, Oropetium_20150105_19176, Oropetium_20150105_03675, Oropetium_20150105_12821, Oropetium_20150105_08264, Oropetium_20150105_25290, Oropetium_20150105_25324, Oropetium_20150105_02897, Oropetium_20150105_10056, Oropetium_20150105_00854, Oropetium_20150105_00462, Oropetium_20150105_07618, Oropetium_20150105_01882, Oropetium_20150105_15221, Oropetium_20150105_16414, Oropetium_20150105_16763, Oropetium_20150105_11012, Oropetium_20150105_22397, Oropetium_20150105_17541,
Oropetium_20150105_12254, Oropetium_20150105_07562, Oropetium_20150105_18687, Oropetium_20150105_14133, Oropetium_20150105_17484, Oropetium_20150105_22755, Oropetium_20150105_28048, Oropetium_20150105_13708, Oropetium_20150105_20850, Oropetium_20150105_23689, Oropetium_20150105_03436, Oropetium_20150105_07520, Oropetium_20150105_19205, Oropetium_20150105_07971, Oropetium_20150105_15388, Oropetium_20150105_27533, Oropetium_20150105_01742, Oropetium_20150105_03161, Oropetium_20150105_11200, Oropetium_20150105_21925, Oropetium_20150105_12905, Oropetium_20150105_14230, Oropetium_20150105_24098, Oropetium_20150105_23198, Oropetium_20150105_14183,
Oropetium_20150105_12721, Oropetium_20150105_03210, Oropetium_20150105_03345, Oropetium_20150105_19220, Oropetium_20150105_25713, Oropetium_20150105_07247, Oropetium_20150105_09169, Oropetium_20150105_16982, Oropetium_20150105_00895, Oropetium_20150105_13361, Oropetium_20150105_20900, Oropetium_20150105_09147, Oropetium_20150105_21361, Oropetium_20150105_26431, Oropetium_20150105_11907, Oropetium_20150105_14179, Oropetium_20150105_04497, Oropetium_20150105_04475, Oropetium_20150105_09266, Oropetium_20150105_00022, Oropetium_20150105_04061, Oropetium_20150105_26754, Oropetium_20150105_17449, Oropetium_20150105_18494, Oropetium_20150105_16471,
Oropetium_20150105_00946, Oropetium_20150105_16109, Oropetium_20150105_16733, Oropetium_20150105_06150, Oropetium_20150105_26551, Oropetium_20150105_04792, Oropetium_20150105_11283, Oropetium_20150105_27068, Oropetium_20150105_26761, Oropetium_20150105_26636, Oropetium_20150105_16020, Oropetium_20150105_23032, Oropetium_20150105_02186, Oropetium_20150105_19325, Oropetium_20150105_07310, Oropetium_20150105_26579, Oropetium_20150105_20003, Oropetium_20150105_05600, Oropetium_20150105_07168, Oropetium_20150105_06304, Oropetium_20150105_25300, Oropetium_20150105_15504, Oropetium_20150105_06624, Oropetium_20150105_20115, Oropetium_20150105_25703,
Oropetium_20150105_23978, Oropetium_20150105_12742, Oropetium_20150105_16469, Oropetium_20150105_15562, Oropetium_20150105_10067, Oropetium_20150105_14575, Oropetium_20150105_16193, Oropetium_20150105_26558, Oropetium_20150105_17928, Oropetium_20150105_16425, Oropetium_20150105_01136, Oropetium_20150105_11489, Oropetium_20150105_11931, Oropetium_20150105_06476, Oropetium_20150105_02111, Oropetium_20150105_19614, Oropetium_20150105_15235, Oropetium_20150105_24194, Oropetium_20150105_02493, Oropetium_20150105_07359, Oropetium_20150105_10898, Oropetium_20150105_07285, Oropetium_20150105_22710, Oropetium_20150105_01616, Oropetium_20150105_11603,
Oropetium_20150105_21156, Oropetium_20150105_08889, Oropetium_20150105_21587, Oropetium_20150105_06297, Oropetium_20150105_14457, Oropetium_20150105_23676, Oropetium_20150105_16686, Oropetium_20150105_18896, Oropetium_20150105_23494, Oropetium_20150105_14573, Oropetium_20150105_00717, Oropetium_20150105_08542, Oropetium_20150105_04693, Oropetium_20150105_15922, Oropetium_20150105_13751, Oropetium_20150105_19094, Oropetium_20150105_16773, Oropetium_20150105_28101, Oropetium_20150105_07797, Oropetium_20150105_22381, Oropetium_20150105_19269, Oropetium_20150105_08585, Oropetium_20150105_00324, Oropetium_20150105_27700, Oropetium_20150105_18799,
Oropetium_20150105_13266, Oropetium_20150105_15355, Oropetium_20150105_25896, Oropetium_20150105_26031, Oropetium_20150105_25714, Oropetium_20150105_12229, Oropetium_20150105_09327, Oropetium_20150105_15104, Oropetium_20150105_20619, Oropetium_20150105_25272, Oropetium_20150105_11241, Oropetium_20150105_05800, Oropetium_20150105_25693, Oropetium_20150105_18927, Oropetium_20150105_17664, Oropetium_20150105_15836, Oropetium_20150105_18025, Oropetium_20150105_07690, Oropetium_20150105_21004, Oropetium_20150105_07927, Oropetium_20150105_28282, Oropetium_20150105_15084, Oropetium_20150105_17392, Oropetium_20150105_14151, Oropetium_20150105_16908,
Oropetium_20150105_03100, Oropetium_20150105_24159, Oropetium_20150105_23955, Oropetium_20150105_11295, Oropetium_20150105_17257, Oropetium_20150105_12537, Oropetium_20150105_26414, Oropetium_20150105_00377, Oropetium_20150105_27340, Oropetium_20150105_04116, Oropetium_20150105_12438, Oropetium_20150105_28124, Oropetium_20150105_08544, Oropetium_20150105_04353, Oropetium_20150105_23049, Oropetium_20150105_09685, Oropetium_20150105_22212, Oropetium_20150105_15186, Oropetium_20150105_27766, Oropetium_20150105_19004, Oropetium_20150105_18362, Oropetium_20150105_00538, Oropetium_20150105_23332, Oropetium_20150105_16285, Oropetium_20150105_21286,
Oropetium_20150105_15769, Oropetium_20150105_25707, Oropetium_20150105_09116, Oropetium_20150105_23563, Oropetium_20150105_10908, Oropetium_20150105_02986, Oropetium_20150105_28015, Oropetium_20150105_24424, Oropetium_20150105_10150, Oropetium_20150105_16601, Oropetium_20150105_19527, Oropetium_20150105_15199, Oropetium_20150105_11857, Oropetium_20150105_16917, Oropetium_20150105_07078, Oropetium_20150105_06956, Oropetium_20150105_22551, Oropetium_20150105_28090, Oropetium_20150105_26646, Oropetium_20150105_15393, Oropetium_20150105_20461, Oropetium_20150105_23021, Oropetium_20150105_25704, Oropetium_20150105_02074, Oropetium_20150105_02252,
Oropetium_20150105_19208, Oropetium_20150105_16668, Oropetium_20150105_01957, Oropetium_20150105_13054, Oropetium_20150105_15118, Oropetium_20150105_15419, Oropetium_20150105_08483, Oropetium_20150105_11854, Oropetium_20150105_13885, Oropetium_20150105_02076, Oropetium_20150105_10048, Oropetium_20150105_04608, Oropetium_20150105_01928, Oropetium_20150105_01026, Oropetium_20150105_20769, Oropetium_20150105_08149, Oropetium_20150105_16396, Oropetium_20150105_01577, Oropetium_20150105_17074, Oropetium_20150105_04690, Oropetium_20150105_08651, Oropetium_20150105_10436, Oropetium_20150105_10240, Oropetium_20150105_00034, Oropetium_20150105_05432,
Oropetium_20150105_22219, Oropetium_20150105_12421, Oropetium_20150105_16862, Oropetium_20150105_15636, Oropetium_20150105_23844, Oropetium_20150105_17444, Oropetium_20150105_08454, Oropetium_20150105_16813, Oropetium_20150105_24928, Oropetium_20150105_15782, Oropetium_20150105_27083, Oropetium_20150105_25861, Oropetium_20150105_12406, Oropetium_20150105_22625, Oropetium_20150105_23968, Oropetium_20150105_02750, Oropetium_20150105_26410, Oropetium_20150105_17855, Oropetium_20150105_08273, Oropetium_20150105_06429, Oropetium_20150105_15735, Oropetium_20150105_25449, Oropetium_20150105_19112, Oropetium_20150105_05780, Oropetium_20150105_25718,
Oropetium_20150105_16535, Oropetium_20150105_13040, Oropetium_20150105_16900, Oropetium_20150105_00039, Oropetium_20150105_17310, Oropetium_20150105_24840, Oropetium_20150105_15394, Oropetium_20150105_24418, Oropetium_20150105_17892, Oropetium_20150105_10789, Oropetium_20150105_11179, Oropetium_20150105_22081, Oropetium_20150105_28425, Oropetium_20150105_28137, Oropetium_20150105_04778, Oropetium_20150105_23009, Oropetium_20150105_11228, Oropetium_20150105_22243, Oropetium_20150105_10869, Oropetium_20150105_03851, Oropetium_20150105_07975, Oropetium_20150105_08166, Oropetium_20150105_03242, Oropetium_20150105_04487, Oropetium_20150105_21646,
Oropetium_20150105_11940, Oropetium_20150105_02527, Oropetium_20150105_22479, Oropetium_20150105_12568, Oropetium_20150105_09015, Oropetium_20150105_11724, Oropetium_20150105_17925, Oropetium_20150105_04031, Oropetium_20150105_12918, Oropetium_20150105_13886, Oropetium_20150105_05867, Oropetium_20150105_06766, Oropetium_20150105_18328, Oropetium_20150105_23717, Oropetium_20150105_10187, Oropetium_20150105_10173, Oropetium_20150105_11557, Oropetium_20150105_02345, Oropetium_20150105_06773, Oropetium_20150105_22488, Oropetium_20150105_07079, Oropetium_20150105_08967, Oropetium_20150105_03990, Oropetium_20150105_14364, Oropetium_20150105_22294,
Oropetium_20150105_17018, Oropetium_20150105_21123, Oropetium_20150105_25608, Oropetium_20150105_15564, Oropetium_20150105_05918, Oropetium_20150105_09751, Oropetium_20150105_16384, Oropetium_20150105_06591, Oropetium_20150105_06129, Oropetium_20150105_19968, Oropetium_20150105_19755, Oropetium_20150105_08207, Oropetium_20150105_13317, Oropetium_20150105_07388, Oropetium_20150105_09776, Oropetium_20150105_12910, Oropetium_20150105_26341, Oropetium_20150105_18536, Oropetium_20150105_25566, Oropetium_20150105_28398, Oropetium_20150105_03228, Oropetium_20150105_01335, Oropetium_20150105_22489, Oropetium_20150105_10965, Oropetium_20150105_19353,
Oropetium_20150105_22472, Oropetium_20150105_03291, Oropetium_20150105_05136, Oropetium_20150105_18009, Oropetium_20150105_11572, Oropetium_20150105_01753, Oropetium_20150105_06175, Oropetium_20150105_10706, Oropetium_20150105_17537, Oropetium_20150105_02929, Oropetium_20150105_13659, Oropetium_20150105_02530, Oropetium_20150105_13647, Oropetium_20150105_26045, Oropetium_20150105_23818, Oropetium_20150105_03654, Oropetium_20150105_08067, Oropetium_20150105_07564, Oropetium_20150105_03427, Oropetium_20150105_05225, Oropetium_20150105_11341, Oropetium_20150105_26407, Oropetium_20150105_01869, Oropetium_20150105_10468, Oropetium_20150105_19849,
Oropetium_20150105_23856, Oropetium_20150105_15274, Oropetium_20150105_03841, Oropetium_20150105_18350, Oropetium_20150105_25823, Oropetium_20150105_03360, Oropetium_20150105_27420, Oropetium_20150105_02511, Oropetium_20150105_26954, Oropetium_20150105_02263, Oropetium_20150105_15440, Oropetium_20150105_11355, Oropetium_20150105_04269, Oropetium_20150105_26518, Oropetium_20150105_13618, Oropetium_20150105_11547, Oropetium_20150105_00683, Oropetium_20150105_16904, Oropetium_20150105_04008, Oropetium_20150105_15514, Oropetium_20150105_22115, Oropetium_20150105_14300, Oropetium_20150105_02815, Oropetium_20150105_00850, Oropetium_20150105_05806,
Oropetium_20150105_00100, Oropetium_20150105_19475, Oropetium_20150105_26077, Oropetium_20150105_14734, Oropetium_20150105_11193, Oropetium_20150105_22883, Oropetium_20150105_12292, Oropetium_20150105_12434, Oropetium_20150105_08095, Oropetium_20150105_04136, Oropetium_20150105_07287, Oropetium_20150105_15218, Oropetium_20150105_14608, Oropetium_20150105_00185, Oropetium_20150105_26566, Oropetium_20150105_23408, Oropetium_20150105_13165, Oropetium_20150105_14120, Oropetium_20150105_09827, Oropetium_20150105_20663, Oropetium_20150105_23971, Oropetium_20150105_02969, Oropetium_20150105_04828, Oropetium_20150105_25743, Oropetium_20150105_19967,
Oropetium_20150105_01588, Oropetium_20150105_11863, Oropetium_20150105_12841, Oropetium_20150105_11369, Oropetium_20150105_01717, Oropetium_20150105_06703, Oropetium_20150105_02558, Oropetium_20150105_14405, Oropetium_20150105_03734, Oropetium_20150105_02676, Oropetium_20150105_22674, Oropetium_20150105_00821, Oropetium_20150105_14898, Oropetium_20150105_08499, Oropetium_20150105_26303, Oropetium_20150105_21947, Oropetium_20150105_17200, Oropetium_20150105_00693, Oropetium_20150105_02544, Oropetium_20150105_04167, Oropetium_20150105_22619, Oropetium_20150105_19445, Oropetium_20150105_19314, Oropetium_20150105_21855, Oropetium_20150105_07721,
Oropetium_20150105_12571, Oropetium_20150105_14325, Oropetium_20150105_26037, Oropetium_20150105_13270, Oropetium_20150105_10384, Oropetium_20150105_07333, Oropetium_20150105_03198, Oropetium_20150105_26071, Oropetium_20150105_18251, Oropetium_20150105_02887, Oropetium_20150105_10034, Oropetium_20150105_22865, Oropetium_20150105_15209, Oropetium_20150105_02054, Oropetium_20150105_17090, Oropetium_20150105_03092, Oropetium_20150105_23811, Oropetium_20150105_03725, Oropetium_20150105_08238, Oropetium_20150105_11480, Oropetium_20150105_16418, Oropetium_20150105_03751, Oropetium_20150105_06251, Oropetium_20150105_14910, Oropetium_20150105_11619,
Oropetium_20150105_22490, Oropetium_20150105_14049, Oropetium_20150105_07983, Oropetium_20150105_08131, Oropetium_20150105_07993, Oropetium_20150105_08769, Oropetium_20150105_06943, Oropetium_20150105_15800, Oropetium_20150105_20848, Oropetium_20150105_28080, Oropetium_20150105_21270, Oropetium_20150105_21262, Oropetium_20150105_11127, Oropetium_20150105_15222, Oropetium_20150105_07518, Oropetium_20150105_02508, Oropetium_20150105_18325, Oropetium_20150105_19818, Oropetium_20150105_19853, Oropetium_20150105_02092, Oropetium_20150105_23467, Oropetium_20150105_18466, Oropetium_20150105_09562, Oropetium_20150105_07308, Oropetium_20150105_16526,
Oropetium_20150105_15046, Oropetium_20150105_13403, Oropetium_20150105_04157, Oropetium_20150105_13314, Oropetium_20150105_26440, Oropetium_20150105_10281, Oropetium_20150105_15479, Oropetium_20150105_21117, Oropetium_20150105_27886, Oropetium_20150105_09674, Oropetium_20150105_26149, Oropetium_20150105_06436, Oropetium_20150105_12516, Oropetium_20150105_04218, Oropetium_20150105_06542, Oropetium_20150105_21932, Oropetium_20150105_15983, Oropetium_20150105_06952, Oropetium_20150105_10819, Oropetium_20150105_11331, Oropetium_20150105_22131, Oropetium_20150105_17753, Oropetium_20150105_18130, Oropetium_20150105_25443, Oropetium_20150105_26029,
Oropetium_20150105_07121, Oropetium_20150105_21239, Oropetium_20150105_18948, Oropetium_20150105_18287, Oropetium_20150105_16661, Oropetium_20150105_28161, Oropetium_20150105_23220, Oropetium_20150105_14594, Oropetium_20150105_04548, Oropetium_20150105_21634, Oropetium_20150105_11091, Oropetium_20150105_07596, Oropetium_20150105_10088, Oropetium_20150105_10008, Oropetium_20150105_11898, Oropetium_20150105_03203, Oropetium_20150105_14088, Oropetium_20150105_15041, Oropetium_20150105_04184, Oropetium_20150105_10122, Oropetium_20150105_19852, Oropetium_20150105_12353, Oropetium_20150105_24784, Oropetium_20150105_22348, Oropetium_20150105_14545,
Oropetium_20150105_05155, Oropetium_20150105_27173, Oropetium_20150105_11145, Oropetium_20150105_26921, Oropetium_20150105_20314, Oropetium_20150105_07872, Oropetium_20150105_28343, Oropetium_20150105_20762, Oropetium_20150105_20736, Oropetium_20150105_17083, Oropetium_20150105_10157, Oropetium_20150105_20218, Oropetium_20150105_19116, Oropetium_20150105_17648, Oropetium_20150105_04349, Oropetium_20150105_06712, Oropetium_20150105_18719, Oropetium_20150105_25862, Oropetium_20150105_23851, Oropetium_20150105_14017, Oropetium_20150105_13661, Oropetium_20150105_03167, Oropetium_20150105_25812, Oropetium_20150105_11259, Oropetium_20150105_00841,
Oropetium_20150105_14889, Oropetium_20150105_00304, Oropetium_20150105_28089, Oropetium_20150105_06053, Oropetium_20150105_02401, Oropetium_20150105_20586, Oropetium_20150105_22017, Oropetium_20150105_00005, Oropetium_20150105_25198, Oropetium_20150105_15879, Oropetium_20150105_24054, Oropetium_20150105_28259, Oropetium_20150105_11705, Oropetium_20150105_18256, Oropetium_20150105_11070, Oropetium_20150105_11073, Oropetium_20150105_02820, Oropetium_20150105_12316, Oropetium_20150105_22735, Oropetium_20150105_08226, Oropetium_20150105_26416, Oropetium_20150105_16795, Oropetium_20150105_20293, Oropetium_20150105_04138, Oropetium_20150105_27352,
Oropetium_20150105_02399, Oropetium_20150105_23665, Oropetium_20150105_07387, Oropetium_20150105_06325, Oropetium_20150105_14766, Oropetium_20150105_21867, Oropetium_20150105_24866, Oropetium_20150105_07281, Oropetium_20150105_21348, Oropetium_20150105_02090, Oropetium_20150105_04420, Oropetium_20150105_20008, Oropetium_20150105_12912, Oropetium_20150105_27530, Oropetium_20150105_01804, Oropetium_20150105_01102, Oropetium_20150105_12502, Oropetium_20150105_26586, Oropetium_20150105_14446, Oropetium_20150105_21792, Oropetium_20150105_11506, Oropetium_20150105_15676, Oropetium_20150105_21256, Oropetium_20150105_21864, Oropetium_20150105_11733,
Oropetium_20150105_06845, Oropetium_20150105_10522, Oropetium_20150105_22175, Oropetium_20150105_02968, Oropetium_20150105_19556, Oropetium_20150105_09089, Oropetium_20150105_17336, Oropetium_20150105_19683, Oropetium_20150105_13579, Oropetium_20150105_07105, Oropetium_20150105_08933, Oropetium_20150105_22629, Oropetium_20150105_15346, Oropetium_20150105_11819, Oropetium_20150105_16719, Oropetium_20150105_13728, Oropetium_20150105_27938, Oropetium_20150105_21971, Oropetium_20150105_28234, Oropetium_20150105_01785, Oropetium_20150105_12579, Oropetium_20150105_26119, Oropetium_20150105_05411, Oropetium_20150105_02096, Oropetium_20150105_15137,
Oropetium_20150105_08806, Oropetium_20150105_13449, Oropetium_20150105_14439, Oropetium_20150105_01476, Oropetium_20150105_11796, Oropetium_20150105_20147, Oropetium_20150105_16419, Oropetium_20150105_20489, Oropetium_20150105_02506, Oropetium_20150105_00972, Oropetium_20150105_17881, Oropetium_20150105_14810, Oropetium_20150105_27917, Oropetium_20150105_16200, Oropetium_20150105_10435, Oropetium_20150105_17723, Oropetium_20150105_19326, Oropetium_20150105_27149, Oropetium_20150105_22191, Oropetium_20150105_08475, Oropetium_20150105_23915, Oropetium_20150105_09367, Oropetium_20150105_02322, Oropetium_20150105_08134, Oropetium_20150105_16397,
Oropetium_20150105_16645, Oropetium_20150105_14239, Oropetium_20150105_21603, Oropetium_20150105_10170, Oropetium_20150105_21494, Oropetium_20150105_21779, Oropetium_20150105_08832, Oropetium_20150105_23726, Oropetium_20150105_20988, Oropetium_20150105_19081, Oropetium_20150105_22971, Oropetium_20150105_13850, Oropetium_20150105_02292, Oropetium_20150105_22023, Oropetium_20150105_27562, Oropetium_20150105_14355, Oropetium_20150105_04921, Oropetium_20150105_15520, Oropetium_20150105_10854, Oropetium_20150105_01560, Oropetium_20150105_08143, Oropetium_20150105_03069, Oropetium_20150105_26940, Oropetium_20150105_03304, Oropetium_20150105_22064,
Oropetium_20150105_00414, Oropetium_20150105_26479, Oropetium_20150105_20600, Oropetium_20150105_20150, Oropetium_20150105_03601, Oropetium_20150105_16510, Oropetium_20150105_08749, Oropetium_20150105_03490, Oropetium_20150105_20124, Oropetium_20150105_04477, Oropetium_20150105_13986, Oropetium_20150105_02685, Oropetium_20150105_20257, Oropetium_20150105_07925, Oropetium_20150105_01937, Oropetium_20150105_15666, Oropetium_20150105_05704, Oropetium_20150105_17857, Oropetium_20150105_15971, Oropetium_20150105_21455, Oropetium_20150105_18930, Oropetium_20150105_25058, Oropetium_20150105_23873, Oropetium_20150105_16373, Oropetium_20150105_05856,
Oropetium_20150105_23355, Oropetium_20150105_07799, Oropetium_20150105_08901, Oropetium_20150105_25172, Oropetium_20150105_02461, Oropetium_20150105_02184, Oropetium_20150105_08186, Oropetium_20150105_15885, Oropetium_20150105_02217, Oropetium_20150105_11479, Oropetium_20150105_19185, Oropetium_20150105_19395, Oropetium_20150105_27578, Oropetium_20150105_19264, Oropetium_20150105_08632, Oropetium_20150105_07937, Oropetium_20150105_16801, Oropetium_20150105_01641, Oropetium_20150105_21042, Oropetium_20150105_01506, Oropetium_20150105_17918, Oropetium_20150105_08307, Oropetium_20150105_15838, Oropetium_20150105_15545, Oropetium_20150105_14455,
Oropetium_20150105_10619, Oropetium_20150105_20277, Oropetium_20150105_02752, Oropetium_20150105_03240, Oropetium_20150105_13847, Oropetium_20150105_14562, Oropetium_20150105_10080, Oropetium_20150105_14840, Oropetium_20150105_25505, Oropetium_20150105_02974, Oropetium_20150105_02948, Oropetium_20150105_07004, Oropetium_20150105_17681, Oropetium_20150105_01105, Oropetium_20150105_04165, Oropetium_20150105_03356, Oropetium_20150105_10365, Oropetium_20150105_02250, Oropetium_20150105_07295, Oropetium_20150105_24961, Oropetium_20150105_04709, Oropetium_20150105_10352, Oropetium_20150105_09175, Oropetium_20150105_01498, Oropetium_20150105_27176,
Oropetium_20150105_20208, Oropetium_20150105_02992, Oropetium_20150105_25052, Oropetium_20150105_20149, Oropetium_20150105_10255, Oropetium_20150105_07551, Oropetium_20150105_00044, Oropetium_20150105_08964, Oropetium_20150105_00071, Oropetium_20150105_02432, Oropetium_20150105_10818, Oropetium_20150105_15958, Oropetium_20150105_05248, Oropetium_20150105_27733, Oropetium_20150105_20085, Oropetium_20150105_13181, Oropetium_20150105_09644, Oropetium_20150105_24575, Oropetium_20150105_11743, Oropetium_20150105_24406, Oropetium_20150105_25366, Oropetium_20150105_13972, Oropetium_20150105_07794, Oropetium_20150105_10723, Oropetium_20150105_05041,
Oropetium_20150105_07097, Oropetium_20150105_15328, Oropetium_20150105_17718, Oropetium_20150105_05199, Oropetium_20150105_11269, Oropetium_20150105_11230, Oropetium_20150105_26002, Oropetium_20150105_06344, Oropetium_20150105_11865, Oropetium_20150105_21647, Oropetium_20150105_08045, Oropetium_20150105_05531, Oropetium_20150105_23923, Oropetium_20150105_00526, Oropetium_20150105_13727, Oropetium_20150105_02286, Oropetium_20150105_00249, Oropetium_20150105_25673, Oropetium_20150105_21927, Oropetium_20150105_16386, Oropetium_20150105_20299, Oropetium_20150105_00189, Oropetium_20150105_15563, Oropetium_20150105_28145, Oropetium_20150105_05314,
Oropetium_20150105_17137, Oropetium_20150105_13106, Oropetium_20150105_23211, Oropetium_20150105_12790, Oropetium_20150105_15009, Oropetium_20150105_13739, Oropetium_20150105_02158, Oropetium_20150105_21957, Oropetium_20150105_12908, Oropetium_20150105_24540, Oropetium_20150105_24911, Oropetium_20150105_19197, Oropetium_20150105_12604, Oropetium_20150105_08573, Oropetium_20150105_06537, Oropetium_20150105_11741, Oropetium_20150105_16095, Oropetium_20150105_21457, Oropetium_20150105_01251, Oropetium_20150105_08367, Oropetium_20150105_26824, Oropetium_20150105_13630, Oropetium_20150105_11896, Oropetium_20150105_06397, Oropetium_20150105_22670,
Oropetium_20150105_00278, Oropetium_20150105_08562, Oropetium_20150105_10147, Oropetium_20150105_15312, Oropetium_20150105_27139, Oropetium_20150105_02411, Oropetium_20150105_23341, Oropetium_20150105_02989, Oropetium_20150105_14284, Oropetium_20150105_09362, Oropetium_20150105_16153, Oropetium_20150105_02567, Oropetium_20150105_24762, Oropetium_20150105_07695, Oropetium_20150105_19215, Oropetium_20150105_03914, Oropetium_20150105_16500, Oropetium_20150105_00559, Oropetium_20150105_01429, Oropetium_20150105_17732, Oropetium_20150105_01644, Oropetium_20150105_16447, Oropetium_20150105_28341, Oropetium_20150105_17752, Oropetium_20150105_10936,
Oropetium_20150105_02262, Oropetium_20150105_15227, Oropetium_20150105_01322, Oropetium_20150105_02188, Oropetium_20150105_25045, Oropetium_20150105_15318, Oropetium_20150105_16340, Oropetium_20150105_08341, Oropetium_20150105_21652, Oropetium_20150105_04216, Oropetium_20150105_08877, Oropetium_20150105_24283, Oropetium_20150105_01945, Oropetium_20150105_06506, Oropetium_20150105_09547, Oropetium_20150105_22962, Oropetium_20150105_19240, Oropetium_20150105_19919, Oropetium_20150105_15558, Oropetium_20150105_18521, Oropetium_20150105_00822, Oropetium_20150105_16975, Oropetium_20150105_11990, Oropetium_20150105_10900, Oropetium_20150105_03435

Regulon: Oropetium_20150105_00639 targets
